Fructose and mannose metabolism in unclassified Blautia (metagenomic species pangenome msp_1202)
Subsystem of Gut microbiome atlas model msp_1202, a genome-scale metabolic model of unclassified Blautia (metagenomic species pangenome msp_1202). It holds 5 reactions.
The model file names no subsystems; reactions are grouped by the subsystem or pathway that their identifiers have in BiGG, VMH, KEGG or MetaCyc, so a group may be only a fragment of its pathway.

1. D-Glucitol:NAD+ 2-oxidoreductase (rxn00634), EC 1.1.1.14, 1.1.1.15
   NAD + Sorbitol <=> NADH + H+ + D-Fructose  (cytosol)

2. Protein-N(pai)-phosphohistidine:sugar N(pai)-phosphotransferase (rxn06348), EC 2.7.1.69
   H+ + D-Fructose + Protein N-pros-phosphohistidine => D-fructose-1-phosphate + Protein histidine  (cytosol)

3. ATP:D-fructose-1-phosphate 6-phosphotransferase (rxn01492), EC 2.7.1.56
   ATP + D-fructose-1-phosphate => ADP + D-fructose-1,6-bisphosphate  (cytosol)

4. D-Fructose 1-phosphate D-glyceraldehyde-3-phosphate-lyase (rxn01870), EC 4.1.2.13
   D-fructose-1-phosphate => Glycerone-phosphate + D-Glyceraldehyde  (cytosol)

5. Protein-N(pai)-phosphohistidine:sugar N(pai)-phosphotransferase (rxn06201), EC 2.7.1.69
   H+ + D-Mannose + Protein N-pros-phosphohistidine => D-mannose-6-phosphate + Protein histidine  (cytosol)